Purine synthesis in Megasphaera massiliensis NP3
Subsystem of AGORA2 Megasphaera massiliensis NP3, a genome-scale metabolic model of Megasphaera massiliensis NP3, version 2.01. It holds 11 reactions and 10 genes.
Reactions are grouped by the subsystem they have in other AGORA2 strains.

- N6-(1,2-Dicarboxyethyl)-AMP <=> AMP + Fumarate in the cytoplasm. adenylsuccinate lyase (EC 4.3.2.2), encoded by TX77_RS00770.
- (S)-2-[5-Amino-1-(5-phospho-D-ribosyl)imidazole-4-carboxamido]succinate <=> 5-Amino-1-(5-Phospho-D-ribosyl)imidazole-4-carboxamide + Fumarate in the cytoplasm. adenylosuccinate lyase (EC 4.3.2.2), encoded by TX77_RS00770.
- 10-Formyltetrahydrofolate + 5-Amino-1-(5-Phospho-D-ribosyl)imidazole-4-carboxamide <=> 5-Formamido-1-(5-phospho-D-ribosyl)imidazole-4-carboxamide + 5,6,7,8-Tetrahydrofolate in the cytoplasm. Phosphoribosylaminoimidazolecarboxamide Formyltransferase (EC 2.1.2.3), encoded by (TX77_RS06865 or TX77_RS08410) and (TX77_RS06865 or TX77_RS08410).
- H2O + IMP <=> 5-Formamido-1-(5-phospho-D-ribosyl)imidazole-4-carboxamide in the cytoplasm. IMP Cyclohydrolase (EC 2.1.2.3, 3.5.4.10), encoded by (TX77_RS08410 or TX77_RS06865) and (TX77_RS06865 or TX77_RS08410).
- L-glutamine + H2O + 5-Phospho-alpha-D-ribose 1-diphosphate => L-glutamate + Diphosphate + 5-Phospho-beta-D-ribosylamine in the cytoplasm. Glutamine Phosphoribosyldiphosphate Amidotransferase (EC 2.4.2.14), encoded by TX77_RS06880.
- ATP + Glycine + 5-Phospho-beta-D-ribosylamine => ADP + N1-(5-Phospho-D-ribosyl)glycinamide + H+ + phosphate in the cytoplasm. phosphoribosylglycinamide synthetase (EC 6.3.4.13), encoded by TX77_RS06860.
- 10-Formyltetrahydrofolate + N1-(5-Phospho-D-ribosyl)glycinamide => N2-Formyl-N1-(5-phospho-D-ribosyl)glycinamide + H+ + 5,6,7,8-Tetrahydrofolate in the cytoplasm. phosphoribosylglycinamide formyltransferase, irreversible (EC 2.1.2.2), encoded by TX77_RS06870.
- ATP + N2-Formyl-N1-(5-phospho-D-ribosyl)glycinamide + L-glutamine + H2O => ADP + 2-(Formamido)-N1-(5-phospho-D-ribosyl)acetamidine + L-glutamate + H+ + phosphate in the cytoplasm. Phosphoribosylformylglycinamidine Synthase (EC 6.3.5.3), encoded by unknown gene and TX77_RS03015 and TX77_RS03015.
- ATP + 2-(Formamido)-N1-(5-phospho-D-ribosyl)acetamidine => ADP + 5-amino-1-(5-phospho-D-ribosyl)imidazole + 2 H+ + phosphate in the cytoplasm. phosphoribosylaminoimidazole synthase (EC 6.3.3.1), encoded by TX77_RS06875.
- 5-amino-1-(5-phospho-D-ribosyl)imidazole + ATP + Bicarbonate => 5-amino-1-(5-phospho-D-ribosyl)imidazole-4-carboxylate + ADP + H+ + phosphate in the cytoplasm. Phosphoribosylaminoimidazole carboxylase (EC 4.1.1.21), encoded by TX77_RS06885 and unknown gene.
- 5-amino-1-(5-phospho-D-ribosyl)imidazole-4-carboxylate + L-aspartate + ATP => (S)-2-[5-Amino-1-(5-phospho-D-ribosyl)imidazole-4-carboxamido]succinate + ADP + H+ + phosphate in the cytoplasm. phosphoribosylaminoimidazolesuccinocarboxamide synthase (EC 6.3.2.6), encoded by TX77_RS07265.